Organism: Camponotus floridanus. Proteins placed by automatic annotation (unreviewed entries).

Member: tRNA carboxymethyluridine synthase (EC 2.3.1.311). Genes: EAG_04066 (E2AGP5)
  uridine(34) in tRNA + acetyl-CoA + S-adenosyl-L-methionine + H2O = 5-(carboxymethyl)uridine(34) in tRNA + 5'-deoxyadenosine + L-methionine + CoA + 2 H(+) [RHEA:61020]
Other members. Genes: EAG_08904 (E1ZWL3), EAG_05586 (E2A5E7), EAG_14695 (E2A929), EAG_05191 (E2AD99), EAG_07958 (E2AF91), EAG_02421 (E2AI08), EAG_10998 (E2AJ64), EAG_10318 (E2AM10), EAG_01754 (E2AX51), EAG_14505 (E2B1Y9)

Pathway: 5-methoxycarbonylmethyl-2-thiouridine-tRNA biosynthesis (trna modification) in Camponotus floridanus.
